A KEGG organism pathway
Organism: Shewanella eurypsychrophilus (Prokaryotes > Bacteria > other Gammaproteobacteria > Shewanella)
Derived from the reference map by orthology, which does not show that the pathway is active here.

[Reaction sequence 1]
Step 1: L-Aspartate => 4-Phospho-L-aspartate. ATP + L-Aspartate <=> ADP + 4-Phospho-L-aspartate (R00480, EC 2.7.2.4). Catalysed by aspartate kinase: lysC (FM038_004050); bifunctional aspartokinase / homoserine dehydrogenase 1: thrA (FM038_006060); bifunctional aspartokinase / homoserine dehydrogenase 2: FM038_003030.
Step 2: 4-Phospho-L-aspartate => L-Aspartate 4-semialdehyde. L-Aspartate 4-semialdehyde + Orthophosphate + NADP+ <=> 4-Phospho-L-aspartate + NADPH + H+ (R02291, EC 1.2.1.11). Catalysed by aspartate-semialdehyde dehydrogenase: FM038_008365.
Step 3: L-Aspartate 4-semialdehyde => (2S,4S)-4-Hydroxy-2,3,4,5-tetrahydrodipicolinate. L-Aspartate 4-semialdehyde + Pyruvate <=> (2S,4S)-4-Hydroxy-2,3,4,5-tetrahydrodipicolinate + H2O (R10147, EC 4.3.3.7). Catalysed by 4-hydroxy-tetrahydrodipicolinate synthase: dapA (FM038_013245).
Step 4: (2S,4S)-4-Hydroxy-2,3,4,5-tetrahydrodipicolinate => 2,3,4,5-Tetrahydrodipicolinate. 2,3,4,5-Tetrahydrodipicolinate + NAD+ + H2O <=> (2S,4S)-4-Hydroxy-2,3,4,5-tetrahydrodipicolinate + NADH + H+ (R04198, EC 1.17.1.8). Catalysed by 4-hydroxy-tetrahydrodipicolinate reductase: dapB (FM038_018625). Alternatively: 2,3,4,5-Tetrahydrodipicolinate + NADP+ + H2O <=> (2S,4S)-4-Hydroxy-2,3,4,5-tetrahydrodipicolinate + NADPH + H+ (R04199, EC 1.17.1.8). Catalysed by 4-hydroxy-tetrahydrodipicolinate reductase: dapB.
Step 5: 2,3,4,5-Tetrahydrodipicolinate => N-Succinyl-2-L-amino-6-oxoheptanedioate. Succinyl-CoA + 2,3,4,5-Tetrahydrodipicolinate + H2O <=> CoA + N-Succinyl-2-L-amino-6-oxoheptanedioate (R04365, EC 2.3.1.117). Catalysed by 2,3,4,5-tetrahydropyridine-2,6-dicarboxylate N-succinyltransferase: dapD (FM038_016885).
Step 6: N-Succinyl-2-L-amino-6-oxoheptanedioate <=> N-Succinyl-LL-2,6-diaminoheptanedioate. N-Succinyl-LL-2,6-diaminoheptanedioate + 2-Oxoglutarate <=> N-Succinyl-2-L-amino-6-oxoheptanedioate + L-Glutamate (R04475, EC 2.6.1.17). Catalysed by acetylornithine/N-succinyldiaminopimelate aminotransferase: FM038_021205.
Step 7: N-Succinyl-LL-2,6-diaminoheptanedioate => LL-2,6-Diaminoheptanedioate. N-Succinyl-LL-2,6-diaminoheptanedioate + H2O <=> Succinate + LL-2,6-Diaminoheptanedioate (R02734, EC 3.5.1.18). Catalysed by succinyl-diaminopimelate desuccinylase: dapE (FM038_013185).
Step 8: LL-2,6-Diaminoheptanedioate <=> meso-2,6-Diaminoheptanedioate (R02735, EC 5.1.1.7). Catalysed by diaminopimelate epimerase: dapF (FM038_002530).
Step 9: meso-2,6-Diaminoheptanedioate => L-Lysine. meso-2,6-Diaminoheptanedioate <=> L-Lysine + CO2 (R00451, EC 4.1.1.20). Catalysed by diaminopimelate decarboxylase: lysA (FM038_002525).

[Further reactions]
- N6-(L-1,3-Dicarboxypropyl)-L-lysine <=> L-Lysine. N6-(L-1,3-Dicarboxypropyl)-L-lysine + NAD+ + H2O <=> L-Lysine + 2-Oxoglutarate + NADH + H+ (R00715, EC 1.5.1.7). Catalysed by saccharopine dehydrogenase (NAD+, L-lysine forming): FM038_002230.
- meso-2,6-Diaminoheptanedioate => UDP-N-acetylmuramoyl-L-alanyl-gamma-D-glutamyl-meso-2,6-diaminopimelate. ATP + UDP-N-acetylmuramoyl-L-alanyl-D-glutamate + meso-2,6-Diaminoheptanedioate <=> ADP + Orthophosphate + UDP-N-acetylmuramoyl-L-alanyl-gamma-D-glutamyl-meso-2,6-diaminopimelate (R02788, EC 6.3.2.13). Catalysed by UDP-N-acetylmuramoyl-L-alanyl-D-glutamate--2,6-diaminopimelate ligase: murE (FM038_001775).
- UDP-N-acetylmuramoyl-L-alanyl-gamma-D-glutamyl-meso-2,6-diaminopimelate => UDP-N-acetylmuramoyl-L-alanyl-D-glutamyl-6-carboxy-L-lysyl-D-alanyl-D-alanine. ATP + UDP-N-acetylmuramoyl-L-alanyl-gamma-D-glutamyl-meso-2,6-diaminopimelate + D-Alanyl-D-alanine <=> ADP + Orthophosphate + UDP-N-acetylmuramoyl-L-alanyl-D-glutamyl-6-carboxy-L-lysyl-D-alanyl-D-alanine (R04617, EC 6.3.2.10). Catalysed by UDP-N-acetylmuramoyl-tripeptide--D-alanyl-D-alanine ligase: murF (FM038_001780).
- L-Homoserine <=> L-Aspartate 4-semialdehyde. L-Homoserine + NAD+ <=> L-Aspartate 4-semialdehyde + NADH + H+ (R01773, EC 1.1.1.3). Catalysed by bifunctional aspartokinase / homoserine dehydrogenase 1: thrA; bifunctional aspartokinase / homoserine dehydrogenase 2: FM038_003030.
- L-Homoserine <=> L-Aspartate 4-semialdehyde. L-Homoserine + NADP+ <=> L-Aspartate 4-semialdehyde + NADPH + H+ (R01775, EC 1.1.1.3). Catalysed by bifunctional aspartokinase / homoserine dehydrogenase 1: thrA; bifunctional aspartokinase / homoserine dehydrogenase 2: FM038_003030.

[Compounds on the reference map, across all species]
Acetyl-CoA; 2-Oxoglutarate; L-Lysine; L-Aspartate; L-Homoserine; 2-Oxoadipate; L-Aspartate 4-semialdehyde; N6-(L-1,3-Dicarboxypropyl)-L-lysine; LL-2,6-Diaminoheptanedioate; meso-2,6-Diaminoheptanedioate; L-2-Aminoadipate; (R)-2-Hydroxybutane-1,2,4-tricarboxylate; 4-Phospho-L-aspartate; L-2-Amino-6-oxoheptanedioate; 2,3,4,5-Tetrahydrodipicolinate; (Z)-But-1-ene-1,2,4-tricarboxylate; L-2-Aminoadipate 6-semialdehyde; N6-Acetyl-LL-2,6-diaminoheptanedioate; N-Succinyl-LL-2,6-diaminoheptanedioate; N-Succinyl-2-L-amino-6-oxoheptanedioate; UDP-N-acetylmuramoyl-L-alanyl-gamma-D-glutamyl-meso-2,6-diaminopimelate; UDP-N-acetylmuramoyl-L-alanyl-D-glutamyl-6-carboxy-L-lysyl-D-alanyl-D-alanine; alpha-Aminoadipoyl-S-acyl enzyme; N-Acetyl-L-2-amino-6-oxopimelate; L-2-Aminoadipate adenylate; Homoisocitrate; L-Pyrrolysine; LysW-gamma-L-alpha-aminoadipate; LysW-gamma-L-alpha-aminoadipyl 6-phosphate; LysW-gamma-L-alpha-aminoadipate 6-semialdehyde; LysW-gamma-L-lysine; (2S,4S)-4-Hydroxy-2,3,4,5-tetrahydrodipicolinate; (2R,3R)-3-Methylornithine; (2R,3R)-3-Methylornithinyl-N6-lysine; (2R,3R)-3-Methylglutamyl-5-semialdehyde-N6-lysine

Name of this pathway: Lysine biosynthesis - Shewanella eurypsychrophilus
KEGG pathway seur00300
Class: Metabolism > Amino acid metabolism

[Modules complete in this genome]
- Lysine biosynthesis, succinyl-DAP pathway, aspartate => lysine (M00016)

[Related pathways]
- Glycolysis / Gluconeogenesis; Citrate cycle (TCA cycle); Alanine, aspartate and glutamate metabolism; Glycine, serine and threonine metabolism; Lysine degradation; Peptidoglycan biosynthesis; Pyruvate metabolism
